Target: Nfatc3
Organism: Mus musculus (translated from human by orthology)
Evidence: text mining, prediction, high-throughput screens or automatic expansion of pathway diagrams; not curated as such by hand
Identifier: Q3UZ64

Text-mined or predicted regulation:
- Fkbp1a (Peptidyl-prolyl cis-trans isomerase FKBP1A) acts on Nfatc3 [Reactome; PMID 7523407, 8524402]
- Ppia (Peptidyl-prolyl cis-trans isomerase A) acts on Nfatc3 [Reactome; PMID 12218175, 7523407]
- Cdk1 (Cyclin-dependent kinase 1) acts on Nfatc3 [NetworKIN; PMID 17570479]
- Cdk2 (Cyclin-dependent kinase 2) acts on Nfatc3 [NetworKIN; PMID 17570479]
- Prkcb (Protein kinase C beta type) acts on Nfatc3 [NetworKIN; PMID 17570479]
- Signalling regulators without a cited paper, each acts on Nfatc3: Prkx [PhosphoNetworks]
- Myc (Myc proto-oncogene protein) induces transcription of Nfatc3 [ExTRI; PMID 22330139]
- Transcription factors without a cited paper, each regulates transcription of Nfatc3: Cebpa, Egr1, Ets1, Fos, Foxa1, Gata3, Spi1, Tfap2c, Tp53 [PAZAR, DoRothEA confidence D]; Ctcf [ARACNe-GTEx, PAZAR, DoRothEA confidence D]; Hnf4a [ENCODE-proximal, PAZAR, DoRothEA confidence D]; Hnf4g, Maff, Mafk [ENCODE-proximal]; Stat1 [JASPAR, PAZAR, DoRothEA confidence C]; Zbtb33, Znf639 [ReMap, DoRothEA confidence D]